superpathway of pyrimidine ribonucleotides de novo biosynthesis

Organism: Triticum urartu
Source: WheataCyc enzyme list, placed on PMN pathways by enzyme name (computationally predicted pathway/genome database)

Identifier: PWY0-162
Synonyms: pyrimidine biosynthesis
Pathway class: Pyrimidine Ribonucleotide De Novo Biosynthesis
Part of: superpathway of pyrimidine deoxyribonucleotides de novo biosynthesis
Sub-pathways: UTP and CTP de novo biosynthesis; UMP biosynthesis I
Linked pathways: L-glutamine -> L-glutamine biosynthesis I; L-aspartate -> L-aspartate biosynthesis; CTP -> UTP and CTP dephosphorylation I -> pyrimidine deoxyribonucleotides de novo biosynthesis I
Evidence in the reference record: computational

Summary (from the reference record of this pathway):
General Background Pyrimidine and purine nucleoside triphosphates are the activated precursors of DNA and RNA. The pyrimidine deoxyribonucleoside triphosphates dCTP and dTTP are incorporated into DNA while the ribonucleoside triphosphates CTP and UTP are incorporated into RNA. In addition, their diphosphates form activated derivatives of other molecules, such as UDP-α-D-glucose, CMP-3-deoxy-β-D-manno-octulosonate and dTDP-α-D-fucopyranose, for use in biosynthesis of polysaccharides, glycoproteins and phospholipids [PMID 9576794, 12369616, 16024685, 16669783]. In addition to de novo biosynthesis, salvage pathways reutilize exogenous free bases and nucleosides and some of the resulting pyrimidine nucleotides can enter the de novo biosynthesis pathways (see pyrimidine ribonucleosides salvage I, pyrimidine nucleobases salvage I and pyrimidine deoxyribonucleosides salvage). The de novo biosynthetic pathways consume relatively large amounts of high energy phosphate and reducing power, and thus organisms prefer to use salvage pathways when possible. However, the de novo biosynthetic pathways are necessary when exogenous precursors are limiting. In order to conserve resources, the de novo pathways are regulated both by allosteric enzymes and at the gene expression level. These essential, evolutionarily conserved biosynthetic and salvage pathways are found in both prokaryotes and eukaryotes. The pyrimidine nucleotide de novo biosynthetic pathway derives in part from the central metabolic precursors oxaloacetate and D-ribose 5-phosphate. L-aspartate, a precursor of pyrimidine ribonucleotides, is derived from oxaloacetate, which is generated in the TCA cycle. About This Pathway The de novo biosynthesis of UMP appears to be one of the most ancient biochemical pathways as it is evolutionary conserved in all species. The pathway converts hydrogencarbonate, L-glutamine, L-aspartate and 5-phospho-α-D-ribose 1-diphosphate (PRPP) to UMP (UMP), a pyrimidine nucleotide that can be subsequently converted to all other pyrimidine nucleotides. The enzyme UMP kinase catalyzes the phosphorylation of UMP to form UDP. The eukaryotic enzyme also catalyzes the phosphorylation of CMP to CDP, and was thus named UMP/CMP kinase [PMID 15604701]. The penultimate enzyme in this pathway, nucleoside diphosphate kinase (NDK), catalyzes a reaction in which the terminal phosphate of a nucleoside triphosphate is transferred to a nucleoside diphosphate - in this case, the transfer of a phosphate from the purine ATP to the pyrimidine UDP, forming UTP. The enzyme has a broad substrate specificity, and is involved in the biosynthesis of several nucleoside-triphosphates, including formation of CTP from CDP. Interconversion between thymidine and cytidine nucleotides is possible only at the level of nucleoside triphosphates, by the glutamine (or ammonia)-dependent enzyme CTP synthase.

Reactions in order:
[UMP biosynthesis I]
1. 2 ATP + L-glutamine + hydrogen carbonate + H2O => L-glutamate + carbamoyl phosphate + 2 ADP + phosphate + 2 H+ (EC 6.3.5.5; CARBPSYN-RXN)
   enzyme: carbamoyl phosphate synthetase, encoded by TuG1812G0300002523.01, TuG1812G0500001805.01, TuG1812G0100002658.01
2. L-aspartate + carbamoyl phosphate => H+ + N-carbamoyl-L-aspartate + phosphate (EC 2.1.3.2; ASPCARBTRANS-RXN)
   enzyme: aspartate carbamoyltransferase, encoded by TuG1812G0500001445.01, TuG1812G0500001447.01, TuG1812G0100002658.01
3. H+ + N-carbamoyl-L-aspartate => (S)-dihydroorotate + H2O (EC 3.5.2.3; DIHYDROOROT-RXN)
   enzyme: dihydroorotase, encoded by TuG1812G0300003198.01, TuG1812G0100002658.01
4. an electron-transfer quinone + (S)-dihydroorotate [in] => an electron-transfer quinol + orotate [in] (EC 1.3.5.2; DIHYDROOROTATE-DEHYDROGENASE-RXN; location: inner membrane (sensu Gram-negative Bacteria))
   enzyme: dihydroorotate dehydrogenase, encoded by TuG1812G0200006263.01
5. 5-phospho-α-D-ribose 1-diphosphate + orotate => orotidine 5'-phosphate + diphosphate (EC 2.4.2.10; OROPRIBTRANS-RXN)
   enzyme: orotate phosphoribosyltransferase, encoded by TuG1812G0300005331.01, TuG1812G0300005338.01, TuG1812G0300005341.01
6. orotidine 5'-phosphate + H+ => UMP + CO2 (EC 4.1.1.23; OROTPDECARB-RXN)
   enzyme: orotidine-5'-phosphate decarboxylase, encoded by TuG1812G0300005331.01, TuG1812G0300005338.01, TuG1812G0300005341.01
[UTP and CTP de novo biosynthesis]
7. ATP + UMP => ADP + UDP (EC 2.7.4.22, 2.7.4.14; RXN-12002)
   enzyme: UMP kinase, encoded by TuG1812S0000093200.01, TuG1812G0200001694.01, TuG1812G0500000802.01, TuG1812G0300005556.01, TuG1812G0200003279.01, TuG1812G0700001753.01, TuG1812G0700001755.01
8. ATP + UDP => ADP + UTP (EC 2.7.4.6; UDPKIN-RXN)
   no enzyme is linked to this step in the database
9. ATP + UTP + L-glutamine + H2O => 2 H+ + ADP + phosphate + CTP + L-glutamate (EC 6.3.4.2; CTPSYN-RXN)
   enzyme: CTP synthetase, encoded by TuG1812G0100004490.01, TuG1812G0100004696.01, TuG1812G0300002615.01, TuG1812G0300002766.01, TuG1812G0500001028.01, TuG1812G0700000367.01

Genes (23): TuG1812G0300002523.01, TuG1812G0500001805.01, TuG1812G0100002658.01, TuG1812G0500001445.01, TuG1812G0500001447.01, TuG1812G0300003198.01, TuG1812G0200006263.01, TuG1812G0300005331.01, TuG1812G0300005338.01, TuG1812G0300005341.01, TuG1812S0000093200.01, TuG1812G0200001694.01, TuG1812G0500000802.01, TuG1812G0300005556.01, TuG1812G0200003279.01, TuG1812G0700001753.01, TuG1812G0700001755.01, TuG1812G0100004490.01, TuG1812G0100004696.01, TuG1812G0300002615.01, TuG1812G0300002766.01, TuG1812G0500001028.01, TuG1812G0700000367.01
